# ABC transporters - Sulfolobus sp. E11-6
KEGG pathway sulo02010
Organism: Sulfolobus sp. E11-6 (Prokaryotes > Archaea > Thermoproteota > Sulfolobus)
Derived from the reference map by orthology, which does not show that the pathway is active here.
Class: Environmental Information Processing > Membrane transport

## Interactions and regulation (reference wiring, genes placed by orthology)
Key: -> activation, -| inhibition, => induced expression, =| repressed expression, --- binding, -+- dissociation, ..> indirect effect, -/- lost interaction, ... state change.
Molybdate/Tungstate is linked to the complex of GFS33_01570 [wtpC] + GFS33_12170 [wtpB] + GFS33_12175 [wtpA] (relation type not given)
Alkanesulfonate is linked to the complex of GFS33_10220 [ssuB] + GFS33_10235 [ssuA] (relation type not given)
Maltose/Maltodextrin is linked to GFS33_05685 [msmX] (relation type not given)
Galactose oligosaccharide/Cyclomaltodextrin/Maltodextrin is linked to GFS33_05685 [msmX] (relation type not given)
L-Valine/L-Leucine/L-Isoleucine is linked to the complex of GFS33_05095 [livF] + GFS33_05090 [livG] + GFS33_05105 [livM] + GFS33_05100 [livH] + GFS33_05085 [livK] (relation type not given)
Melibiose/Raffinose/Isomaltotriose is linked to GFS33_05685 [msmX] (relation type not given)
Mannitol/D-Sorbitol is linked to GFS33_05685 [msmX] (relation type not given)
Sucrose/Maltose/alpha,alpha-Trehalose is linked to GFS33_05685 [msmX] (relation type not given)
alpha,alpha-Trehalose is linked to the complex of GFS33_12300 [treV] + GFS33_12305 [treU] + GFS33_12310 [treT] + GFS33_12315 [treS] (relation type not given)
Cellobiose is linked to GFS33_05685 [msmX] (relation type not given)
alpha-1,5-L-Arabinobiose/alpha-1,5-L-Arabinotriose/alpha-1,5-L-Arabinotetraose is linked to GFS33_05685 [msmX] (relation type not given)
Chitobiose is linked to GFS33_05685 [msmX] (relation type not given)
D-Glucose/L-Arabinose is linked to the complex of GFS33_04180 [glcV]/GFS33_05065 [glcV] + GFS33_04185 [glcU]/GFS33_05070 [glcU] + GFS33_04190 [glcT]/GFS33_05075 [glcT] + GFS33_04195 [glcS]/GFS33_05080 [glcS] (relation type not given)
D-Glucose/D-Mannose is linked to GFS33_05685 [msmX] (relation type not given)
Biotin is linked to GFS33_11085 [ecfT] (relation type not given)

## Genes
GFS33_12175: extracellular solute-binding protein [K15495]
GFS33_12170: ABC transporter permease subunit [K15496]
GFS33_01570: ATP-binding cassette domain-containing protein [K15497; EC 7.3.2.5, 7.3.2.6]
GFS33_10235: PhnD/SsuA/transferrin family substrate-binding protein [K15553]
GFS33_10220: ATP-binding cassette domain-containing protein [K15555; EC 7.6.2.14]
GFS33_05685: ATP-binding cassette domain-containing protein [K10112; EC 7.5.2.-]
GFS33_12315: extracellular solute-binding protein [K17311]
GFS33_12310: ABC transporter permease subunit [K17312]
GFS33_12305: ABC transporter permease subunit [K17313]
GFS33_12300: ATP-binding cassette domain-containing protein [K17314]
GFS33_04195: extracellular solute-binding protein [K10196]
GFS33_05080: extracellular solute-binding protein [K10196]
GFS33_04190: ABC transporter permease subunit [K10197]
GFS33_05075: ABC transporter permease subunit [K10197]
GFS33_04185: ABC transporter permease subunit [K10198]
GFS33_05070: ABC transporter permease subunit [K10198]
GFS33_04180: ATP-binding cassette domain-containing protein [K10199]
GFS33_05065: ATP-binding cassette domain-containing protein [K10199]
GFS33_05085: ABC transporter substrate-binding protein [K01999]
GFS33_05100: branched-chain amino acid ABC transporter permease [K01997]
GFS33_05105: branched-chain amino acid ABC transporter permease [K01998]
GFS33_05090: ATP-binding cassette domain-containing protein [K01995]
GFS33_05095: ATP-binding cassette domain-containing protein [K01996]
GFS33_11085: energy-coupling factor transporter transmembrane protein EcfT [K16785]
